PPP2CA: predicted functional interactions
Reactome functional interaction network. Organism: Homo sapiens.

- PPP2CA has a predicted functional interaction (classifier score) with ARL2 (0.93), BCL2 (0.92), CDK2 (0.91), CEBPA (0.92), DAPK1 (0.88), ENSA (0.90), EPC1 (0.89), ESPL1 (0.89), FECH (0.89), FOXD4 (0.89), FOXD4L6 (0.89), FOXO3 (0.89), FOXS1 (0.89), IGBP1 (0.98), INTS1 (0.88), INTS11 (0.91), INTS5 (0.88), INTS6 (0.91), INTS7 (0.88), INTS8 (0.88), INTS9 (0.88), KHSRP (0.91), MAPK1 (0.90), MAPK3 (0.90), MAPT (0.92), MAST1 (0.89), MOB4 (0.93), PAK1 (0.90), PKN3 (0.89), PPFIA3 (0.90), PPP1CA (0.88), PPP1CC (0.91), PPP2R1B (0.94), PPP2R2C (0.89), PPP2R2D (0.98), PPP2R3A (0.93), PPP2R5C (0.91), PPP4C (0.94), PPP5C (0.94), PPP6C (0.91), PRKCD (0.92), PRKCZ (0.94), PTPN7 (0.89), SGK1 (0.90), STK24 (0.91), STK25 (0.91), STRIP1 (0.89), STRN3 (0.93), TIPRL (0.91).